Fatty acid degradation - Acidianus sp. HS-5
KEGG pathway acih00071
Organism: Acidianus sp. HS-5 (Prokaryotes > Archaea > Thermoproteota > Acidianus)
Genes are placed on KEGG's reference pathway by orthology. The organism may not use every step.
Class: Metabolism > Lipid metabolism

Reactions:
* Palmitoyl-CoA => trans-Hexadec-2-enoyl-CoA. Palmitoyl-CoA + FAD <=> trans-Hexadec-2-enoyl-CoA + FADH2 (R01279, EC 1.3.8.7). Catalysed by acyl-CoA dehydrogenase: HS5_15960.
* trans-Hexadec-2-enoyl-CoA <=> (S)-3-Hydroxyhexadecanoyl-CoA. (S)-3-Hydroxyhexadecanoyl-CoA <=> trans-Hexadec-2-enoyl-CoA + H2O (R04738, EC 4.2.1.17). Catalysed by enoyl-CoA hydratase: HS5_23710.
* Tetradecanoyl-CoA => trans-Tetradec-2-enoyl-CoA. Tetradecanoyl-CoA + FAD <=> trans-Tetradec-2-enoyl-CoA + FADH2 (R03990, EC 1.3.8.7). Catalysed by acyl-CoA dehydrogenase: HS5_15960.
* trans-Tetradec-2-enoyl-CoA <=> (S)-3-Hydroxytetradecanoyl-CoA. (S)-3-Hydroxytetradecanoyl-CoA <=> trans-Tetradec-2-enoyl-CoA + H2O (R04740, EC 4.2.1.17). Catalysed by enoyl-CoA hydratase: HS5_23710.
* Lauroyl-CoA => 2-trans-Dodecenoyl-CoA. Lauroyl-CoA + FAD <=> 2-trans-Dodecenoyl-CoA + FADH2 (R03857, EC 1.3.8.7). Catalysed by acyl-CoA dehydrogenase: HS5_15960.
* 2-trans-Dodecenoyl-CoA <=> (S)-3-Hydroxydodecanoyl-CoA. (S)-3-Hydroxydodecanoyl-CoA <=> 2-trans-Dodecenoyl-CoA + H2O (R04170, EC 4.2.1.17). Catalysed by enoyl-CoA hydratase: HS5_23710.
* Decanoyl-CoA => trans-Dec-2-enoyl-CoA. Decanoyl-CoA + FAD <=> trans-Dec-2-enoyl-CoA + FADH2 (R04754, EC 1.3.8.7). Catalysed by acyl-CoA dehydrogenase: HS5_15960.
* trans-Dec-2-enoyl-CoA <=> (S)-Hydroxydecanoyl-CoA. (S)-Hydroxydecanoyl-CoA <=> trans-Dec-2-enoyl-CoA + H2O (R04744, EC 4.2.1.17). Catalysed by enoyl-CoA hydratase: HS5_23710.
* Octanoyl-CoA => trans-Oct-2-enoyl-CoA. Octanoyl-CoA + FAD <=> trans-Oct-2-enoyl-CoA + FADH2 (R03777, EC 1.3.8.7). Catalysed by acyl-CoA dehydrogenase: HS5_15960.
* trans-Oct-2-enoyl-CoA <=> (S)-3-Hydroxyoctanoyl-CoA. (S)-3-Hydroxyoctanoyl-CoA <=> trans-Oct-2-enoyl-CoA + H2O (R04746, EC 4.2.1.17). Catalysed by enoyl-CoA hydratase: HS5_23710.
* Hexanoyl-CoA => trans-Hex-2-enoyl-CoA. Hexanoyl-CoA + FAD <=> trans-Hex-2-enoyl-CoA + FADH2 (R04751, EC 1.3.8.1, 1.3.8.7). Catalysed by butyryl-CoA dehydrogenase: HS5_18470; acyl-CoA dehydrogenase: HS5_15960.
* trans-Hex-2-enoyl-CoA <=> (S)-Hydroxyhexanoyl-CoA. (S)-Hydroxyhexanoyl-CoA <=> trans-Hex-2-enoyl-CoA + H2O (R04749, EC 4.2.1.17). Catalysed by enoyl-CoA hydratase: HS5_23710.
* 3-Oxohexanoyl-CoA <=> Butanoyl-CoA + Acetyl-CoA. Acetyl-CoA + Butanoyl-CoA <=> CoA + 3-Oxohexanoyl-CoA (R01177, EC 2.3.1.9). Catalysed by acetyl-CoA C-acetyltransferase: HS5_17050, HS5_23730, HS5_27040, HS5_05030, HS5_05040, HS5_09870.
* Butanoyl-CoA => Crotonoyl-CoA. Butanoyl-CoA + FAD <=> FADH2 + Crotonoyl-CoA (R01175, EC 1.3.8.1, 1.3.8.7). Catalysed by butyryl-CoA dehydrogenase: HS5_18470; acyl-CoA dehydrogenase: HS5_15960.
* Crotonoyl-CoA <=> (S)-3-Hydroxybutanoyl-CoA. (S)-3-Hydroxybutanoyl-CoA <=> Crotonoyl-CoA + H2O (R03026, EC 4.2.1.17). Catalysed by enoyl-CoA hydratase: HS5_23710.
* Acetoacetyl-CoA <=> Acetyl-CoA. 2 Acetyl-CoA <=> CoA + Acetoacetyl-CoA (R00238, EC 2.3.1.9). Catalysed by acetyl-CoA C-acetyltransferase: HS5_17050, HS5_23730, HS5_27040, HS5_05030, HS5_05040, HS5_09870.
* Hexadecanoic acid <=> Palmitoyl-CoA. ATP + Hexadecanoic acid + CoA <=> AMP + Palmitoyl-CoA + Diphosphate (R01280, EC 6.2.1.3). Catalysed by long-chain-fatty-acid---CoA ligase: HS5_17230, HS5_26710.

Modules complete in this genome:
* beta-Oxidation, acyl-CoA synthesis (M00086)
